Pathway: Sesquiterpenoid and triterpenoid biosynthesis - Streptomyces yangpuensis
KEGG pathway syan00909
Organism: Streptomyces yangpuensis (Prokaryotes > Bacteria > Actinomycetota > Streptomyces)
Genes are placed on KEGG's reference pathway by orthology. The organism may not use every step.
Class: Metabolism > Metabolism of terpenoids and polyketides

## Reactions
- Squalene <=> Diploptene (R07322, EC 5.4.99.17). Catalysed by squalene-hopene/tetraprenyl-beta-curcumene cyclase: shc (NRK68_28735).
- Squalene => Diplopterol. Squalene + H2O <=> Diplopterol (R07323, EC 4.2.1.129). Catalysed by squalene-hopene/tetraprenyl-beta-curcumene cyclase: shc.
- trans,trans-Farnesyl diphosphate => (1E,4S,5E,7R)-Germacra-1(10),5-dien-11-ol. trans,trans-Farnesyl diphosphate + H2O <=> (1E,4S,5E,7R)-Germacra-1(10),5-dien-11-ol + Diphosphate (R07647, EC 4.2.3.22). Catalysed by germacradienol/geosmin synthase: NRK68_27210.
- (1E,4S,5E,7R)-Germacra-1(10),5-dien-11-ol => Geosmin. (1E,4S,5E,7R)-Germacra-1(10),5-dien-11-ol + H2O <=> Geosmin + Acetone (R09487, EC 4.1.99.16). Catalysed by germacradienol/geosmin synthase: NRK68_27210.
- trans,trans-Farnesyl diphosphate => (-)-Germacrene D. trans,trans-Farnesyl diphosphate <=> (-)-Germacrene D + Diphosphate (R07648, EC 4.2.3.75). Catalysed by germacradienol/geosmin synthase: NRK68_27210.
